Zinc transporters

Organism: Mus musculus
Source: Reactome R-MMU-435354; GO: zinc ion transmembrane transport (GO:0071577)

Inferred computationally, by protein orthology, from the curated human pathway; names of forms and residue numbers follow that pathway's proteins.

PMID: 18754861, 16675045, 17374385

Parent pathway: Metal ion SLC transporters
Sub-pathways:
- Zinc influx into cells by the SLC39 gene family
- Zinc efflux and compartmentalization by the SLC30 family

Participating genes (sub-pathways included) (11): Slc30a1, Slc30a5, Slc30a8, Slc39a1, Slc39a14, Slc39a2, Slc39a3, Slc39a4, Slc39a6, Slc39a7, Slc39a8